TCA cycle in Desulfurobacterium thermolithotrophum DSM 11699

Genome GCF_000191045.1 (Aquificota); 11 of 16 orthologous groups present.

- GltA, Citrate synthase (COG0372; EC 2.3.3.16): DESTER_RS05820 (WP_013638723.1, 616 aa)
- AcnA, Aconitase A (COG1048; EC 4.2.1.3): DESTER_RS05835 (WP_013638726.1, 650 aa)
- IcdM, Isocitrate dehydrogenase (COG2838; EC 1.1.1.42): DESTER_RS05830 (WP_013638725.1, 735 aa)
- LeuB, Isocitrate dehydrogenase (COG0473; EC 1.1.1.42): DESTER_RS06015 (WP_013638761.1, 359 aa)
- SucD, Succinyl-CoA synthetase, alpha subunit (COG0074; EC 6.2.1.5): DESTER_RS00880 (WP_013637788.1, 300 aa), DESTER_RS05820 (WP_013638723.1, 616 aa)
- SucC, Succinyl-CoA synthetase, beta subunit (COG0045; EC 6.2.1.5): DESTER_RS00885 (WP_013637789.1, 389 aa), DESTER_RS05825 (WP_013638724.1, 433 aa)
- SdhA, Succinate dehydrogenase, flavoprotein subunit (COG1053; EC 1.3.5.1): DESTER_RS02280 (WP_013638056.1, 564 aa), DESTER_RS02285 (WP_013638057.1, 566 aa)
- SdhB/FrdB, Succinate dehydrogenase, Fe-S protein subunit (COG0479; EC 1.3.5.1): DESTER_RS02275 (WP_013638055.1, 359 aa), DESTER_RS02290 (WP_013638058.1, 321 aa)
- TtdA, Fumarate hydratase class I, N-terminal domain (COG1951; EC 4.2.1.2): DESTER_RS03795 (WP_013638338.1, 281 aa)
- FumA, Fumarate hydratase class I, C-terminal domain (COG1838; EC 4.2.1.2): DESTER_RS03365 (WP_013638260.1, 193 aa)
- Mdh, Malate dehydrogenase (COG0039; EC 1.1.1.37): DESTER_RS03800 (WP_013638339.1, 313 aa)
Not found in this genome: AcnB (COG1049), Icd (COG0538), SucA (COG0567), FumC (COG0114), AllD (COG2055)
